Organism: Streptomyces glaucescens. Proteins placed by automatic annotation (unreviewed entries).

Sub-pathway: L-ectoine from L-aspartate 4-semialdehyde
Step 1 of 3: diaminobutyrate--2-oxoglutarate transaminase (EC 2.6.1.76). Genes: ectB (SGLAU_08330, A0A089X3G8)
  L-2,4-diaminobutanoate + 2-oxoglutarate = L-aspartate 4-semialdehyde + L-glutamate [RHEA:11160]
Step 2 of 3: diaminobutyrate acetyltransferase (EC 2.3.1.178). Genes: ectA (SGLAU_08325, A0A089X1M7)
  L-2,4-diaminobutanoate + acetyl-CoA = (2S)-4-acetamido-2-aminobutanoate + CoA + H(+) [RHEA:16901]
Step 3 of 3: ectoine synthase (EC 4.2.1.108). Genes: ectC (SGLAU_08335, A0A089X966)
  (2S)-4-acetamido-2-aminobutanoate = L-ectoine + H2O [RHEA:17281]

Pathway: ectoine biosynthesis (amine and polyamine biosynthesis) in Streptomyces glaucescens.
